Pathway: Amino sugar and nucleotide sugar metabolism - Vibrio vulnificus 93U204
KEGG pathway vvl00520
Organism: Vibrio vulnificus 93U204 (Prokaryotes > Bacteria > other Gammaproteobacteria > Vibrio)
Projected from a reference pathway through KEGG orthologs, so not all of it need apply to this organism.
Class: Metabolism > Carbohydrate metabolism

[UDP-MurNAc biosynthesis, Fru-6P => UDP-MurNAc (module M00995, complete in this genome)]
(1) D-Fructose 6-phosphate => D-Glucosamine 6-phosphate. L-Glutamine + D-Fructose 6-phosphate <=> L-Glutamate + D-Glucosamine 6-phosphate (R00768, EC 2.6.1.16). Catalysed by glutamine---fructose-6-phosphate transaminase (isomerizing): VV93_v1c04680.
(2) D-Glucosamine 6-phosphate <=> alpha-D-Glucosamine 1-phosphate. alpha-D-Glucosamine 1-phosphate <=> D-Glucosamine 6-phosphate (R02060, EC 5.4.2.10). Catalysed by phosphoglucosamine mutase: glmM (VV93_v1c24290).
(3) alpha-D-Glucosamine 1-phosphate => N-Acetyl-alpha-D-glucosamine 1-phosphate. Acetyl-CoA + alpha-D-Glucosamine 1-phosphate <=> CoA + N-Acetyl-alpha-D-glucosamine 1-phosphate (R05332, EC 2.3.1.157). Catalysed by bifunctional UDP-N-acetylglucosamine pyrophosphorylase / glucosamine-1-phosphate N-acetyltransferase: glmU (VV93_v1c29710).
(4) N-Acetyl-alpha-D-glucosamine 1-phosphate => UDP-N-acetyl-alpha-D-glucosamine. UTP + N-Acetyl-alpha-D-glucosamine 1-phosphate <=> Diphosphate + UDP-N-acetyl-alpha-D-glucosamine (R00416, EC 2.7.7.23). Catalysed by bifunctional UDP-N-acetylglucosamine pyrophosphorylase / glucosamine-1-phosphate N-acetyltransferase: glmU.
(5) UDP-N-acetyl-alpha-D-glucosamine => UDP-N-acetyl-3-(1-carboxyvinyl)-D-glucosamine. Phosphoenolpyruvate + UDP-N-acetyl-alpha-D-glucosamine <=> UDP-N-acetyl-3-(1-carboxyvinyl)-D-glucosamine + Orthophosphate (R00660, EC 2.5.1.7). Catalysed by UDP-N-acetylglucosamine 1-carboxyvinyltransferase: VV93_v1c04290.
(6) UDP-N-acetyl-3-(1-carboxyvinyl)-D-glucosamine => UDP-N-acetylmuramate. UDP-N-acetylmuramate + NAD+ <=> UDP-N-acetyl-3-(1-carboxyvinyl)-D-glucosamine + NADH + H+ (R03191, EC 1.3.1.98). Catalysed by UDP-N-acetylmuramate dehydrogenase: murB (VV93_v1c28860). Alternatively: UDP-N-acetylmuramate + NADP+ <=> UDP-N-acetyl-3-(1-carboxyvinyl)-D-glucosamine + NADPH + H+ (R03192, EC 1.3.1.98). Catalysed by UDP-N-acetylmuramate dehydrogenase: murB.

[UDP-Gal biosynthesis, Gal => UDP-Gal (module M00554, complete in this genome)]
(1) alpha-D-Galactose => alpha-D-Galactose 1-phosphate. ATP + alpha-D-Galactose <=> ADP + alpha-D-Galactose 1-phosphate (R01092, EC 2.7.1.6). Catalysed by galactokinase: VV93_v1c23550.
(2) alpha-D-Galactose 1-phosphate <=> UDP-alpha-D-galactose. UDP-glucose + alpha-D-Galactose 1-phosphate <=> D-Glucose 1-phosphate + UDP-alpha-D-galactose (R00955, EC 2.7.7.12). Catalysed by UDPglucose--hexose-1-phosphate uridylyltransferase: VV93_v1c23560, VV93_v1c44870.

[UDP-Glc biosynthesis, Glc => UDP-Glc (module M00549, partly present)]
(1) alpha-D-Glucose => alpha-D-Glucose 6-phosphate. Reaction R01786 or R02189. No gene is listed for this step.
(2) alpha-D-Glucose 6-phosphate <=> D-Glucose 1-phosphate. D-Glucose 1-phosphate <=> alpha-D-Glucose 6-phosphate (R00959, EC 5.4.2.2). Catalysed by phosphoglucomutase: VV93_v1c09430.
(3) D-Glucose 1-phosphate <=> UDP-glucose. UTP + D-Glucose 1-phosphate <=> Diphosphate + UDP-glucose (R00289, EC 2.7.7.9). Catalysed by UTP--glucose-1-phosphate uridylyltransferase: VV93_v1c26770.

[GDP-Man biosynthesis, Fru-6P => GDP-Man (module M01000, partly present)]
(1) D-Fructose 6-phosphate <=> D-Mannose 6-phosphate. D-Mannose 6-phosphate <=> D-Fructose 6-phosphate (R00772, EC 5.3.1.8). Catalysed by mannose-6-phosphate isomerase: VV93_v1c31730, VV93_v1c40070.
(2) D-Mannose 6-phosphate <=> D-Mannose 1-phosphate (R01818, EC 5.4.2.8). Catalysed by phosphomannomutase: VV93_v1c40560.
(3) D-Mannose 1-phosphate <=> GDP-mannose. Reaction R00885. No gene is listed for this step.

[Further reactions]
1,6-Anhydro-N-acetyl-beta-muramate => N-Acetylmuramic acid 6-phosphate. ATP + 1,6-Anhydro-N-acetyl-beta-muramate + H2O <=> ADP + N-Acetylmuramic acid 6-phosphate (R12755, EC 2.7.1.170). Catalysed by anhydro-N-acetylmuramic acid kinase: anmK (VV93_v1c06360).
UDP-glucose => UDP-glucuronate. UDP-glucose + H2O + 2 NAD+ <=> UDP-glucuronate + 2 NADH + 2 H+ (R00286, EC 1.1.1.22). Catalysed by UDPglucose 6-dehydrogenase: VV93_v1c03390.
N-Acetyl-D-glucosamine => N-Acetyl-D-glucosamine 6-phosphate. ATP + N-Acetyl-D-glucosamine <=> ADP + N-Acetyl-D-glucosamine 6-phosphate (R01201, EC 2.7.1.59). Catalysed by N-acetylglucosamine kinase: VV93_v1c16110.
UDP-glucose <=> UDP-alpha-D-galactose (R00291, EC 5.1.3.2). Catalysed by UDP-glucose 4-epimerase: VV93_v1c23570, VV93_v1c27540, VV93_v1c44880.
D-Glucosamine 6-phosphate => D-Fructose 6-phosphate. D-Glucosamine 6-phosphate + H2O <=> D-Fructose 6-phosphate + Ammonia (R00765, EC 3.5.99.6). Catalysed by glucosamine-6-phosphate deaminase: nagB (VV93_v1c30360).
UDP-N-acetyl-alpha-D-glucosamine <=> UDP-N-acetyl-D-galactosamine (R00418, EC 5.1.3.7). Catalysed by UDP-N-acetylglucosamine/UDP-N-acetyl-alpha-D-glucosaminouronate 4-epimerase: VV93_v1c03250.
Chitin => N-Acetyl-D-glucosamine. Chitin + H2O <=> N-Acetyl-D-glucosamine + Chitin (R01206, EC 3.2.1.14). Catalysed by chitinase: VV93_v1c22960, VV93_v1c30530.
N-Acetyl-D-mannosamine => N-Acetyl-D-mannosamine 6-phosphate. ATP + N-Acetyl-D-mannosamine <=> ADP + N-Acetyl-D-mannosamine 6-phosphate (R02705, EC 2.7.1.60). Catalysed by N-acylmannosamine kinase: VV93_v1c41310.
N-Acetyl-D-mannosamine 6-phosphate <=> N-Acetyl-D-glucosamine 6-phosphate. N-Acetyl-D-glucosamine 6-phosphate <=> N-Acetyl-D-mannosamine 6-phosphate (R02087, EC 5.1.3.9). Catalysed by N-acylglucosamine-6-phosphate 2-epimerase: VV93_v1c41300.
N-Acetyl-D-glucosamine 6-phosphate => D-Glucosamine 6-phosphate. N-Acetyl-D-glucosamine 6-phosphate + H2O <=> D-Glucosamine 6-phosphate + Acetate (R02059, EC 3.5.1.25). Catalysed by N-acetylglucosamine-6-phosphate deacetylase: nagA (VV93_v1c09340), VV93_v1c41320.
N-Acetyl-D-glucosamine => N-Acetyl-D-glucosamine 6-phosphate. Protein N(pi)-phospho-L-histidine + N-Acetyl-D-glucosamine <=> Protein histidine + N-Acetyl-D-glucosamine 6-phosphate (R05199, EC 2.7.1.193). Catalysed by sugar PTS system EIIA component: crr (VV93_v1c09020); N-acetylglucosamine PTS system EIICBA or EIICB component: VV93_v1c09350.
D-Glucosamine => D-Glucosamine 6-phosphate. ATP + D-Glucosamine <=> ADP + D-Glucosamine 6-phosphate (R01961, EC 2.7.1.8). Catalysed by glucosamine kinase: VV93_v1c24530.
Chitin => Chitobiose. Chitin + H2O <=> Chitobiose + Chitin (R02334, EC 3.2.1.14). Catalysed by chitinase: VV93_v1c22960, VV93_v1c30530.
Chitobiose => N-Acetyl-D-glucosamine. Chitobiose + H2O <=> 2 N-Acetyl-D-glucosamine (R00022, EC 3.2.1.52). Catalysed by beta-N-acetylhexosaminidase: VV93_v1c06370; hexosaminidase: VV93_v1c08730, VV93_v1c24540, VV93_v1c40780.
Chitobiose => N-Acetyl-D-glucosamine + N-Acetyl-alpha-D-glucosamine 1-phosphate. Chitobiose + Orthophosphate <=> N-Acetyl-D-glucosamine + N-Acetyl-alpha-D-glucosamine 1-phosphate (R09942, EC 2.4.1.280). Catalysed by N,N'-diacetylchitobiose phosphorylase: VV93_v1c24550.
N-Acetylmuramic acid 6-phosphate <=> N-Acetyl-D-glucosamine 6-phosphate. (R)-Lactate + N-Acetyl-D-glucosamine 6-phosphate <=> N-Acetylmuramic acid 6-phosphate + H2O (R08555, EC 4.2.1.126). Catalysed by N-acetylmuramic acid 6-phosphate etherase: murQ (VV93_v1c45270).
N-Acetylmuramate => N-Acetylmuramic acid 6-phosphate. N-Acetylmuramate + Protein N(pi)-phospho-L-histidine <=> N-Acetylmuramic acid 6-phosphate + Protein histidine (R08559, EC 2.7.1.192). Catalysed by sugar PTS system EIIA component: crr; N-acetylmuramic acid PTS system EIICB component: murP (VV93_v1c45280).
alpha-D-Glucose 6-phosphate <=> beta-D-Fructose 6-phosphate (R02740, EC 5.3.1.9). Catalysed by glucose-6-phosphate isomerase: pgi (VV93_v1c27040).
alpha-D-Glucose 6-phosphate <=> D-Fructose 6-phosphate (R13199, EC 5.3.1.9). Catalysed by glucose-6-phosphate isomerase: pgi.
D-Glucose 1-phosphate <=> ADP-glucose. ATP + D-Glucose 1-phosphate <=> Diphosphate + ADP-glucose (R00948, EC 2.7.7.27). Catalysed by glucose-1-phosphate adenylyltransferase: glgC (VV93_v1c20230), glgC (VV93_v1c37170).
D-Glucose 1-phosphate => dTDP-glucose. dTTP + D-Glucose 1-phosphate <=> Diphosphate + dTDP-glucose (R02328, EC 2.7.7.24). Catalysed by glucose-1-phosphate thymidylyltransferase: VV93_v1c02910.
D-Glucose => alpha-D-Glucose 6-phosphate. Protein N(pi)-phospho-L-histidine + D-Glucose <=> Protein histidine + alpha-D-Glucose 6-phosphate (R02738, EC 2.7.1.199). Catalysed by sugar PTS system EIIA component: crr; glucose PTS system EIICB or EIICBA component: ptsG (VV93_v1c12000), VV93_v1c43320.
N-Acetyl-D-galactosamine => N-Acetyl-D-galactosamine 6-phosphate. N-Acetyl-D-galactosamine + Protein N(pi)-phospho-L-histidine <=> N-Acetyl-D-galactosamine 6-phosphate + Protein histidine (R08366, EC 2.7.1.-). Catalysed by N-acetylgalactosamine PTS system EIIA component: VV93_v1c44150; N-acetylgalactosamine PTS system EIIB component: VV93_v1c44180; N-acetylgalactosamine PTS system EIIC component: VV93_v1c44170; N-acetylgalactosamine PTS system EIID component: VV93_v1c44160.
N-Acetyl-D-galactosamine 6-phosphate => D-Galactosamine 6-phosphate. N-Acetyl-D-galactosamine 6-phosphate + H2O <=> D-Galactosamine 6-phosphate + Acetate (R05168, EC 3.5.1.-). Catalysed by N-acetylgalactosamine-6-phosphate deacetylase: VV93_v1c44120.
D-Galactosamine => D-Galactosamine 6-phosphate. D-Galactosamine + Protein N(pi)-phospho-L-histidine <=> D-Galactosamine 6-phosphate + Protein histidine (R08367, EC 2.7.1.-). Catalysed by N-acetylgalactosamine PTS system EIIA component: VV93_v1c44150.

[Compounds on the reference map, across all species]
UDP-glucose; D-Glucose; UDP-N-acetyl-alpha-D-glucosamine; UDP-alpha-D-galactose; D-Fructose 6-phosphate; D-Fructose; GDP-mannose; D-Glucose 1-phosphate; CMP-N-acetylneuraminate; N-Acetyl-D-glucosamine; D-Mannose; UDP-glucuronate; D-Xylose; UDP-D-xylose; D-Glucuronate; UDP-N-acetyl-D-galactosamine; D-Arabinose; L-Arabinose; alpha-D-Glucose; N-Acetylneuraminate; D-Mannose 6-phosphate; GDP-L-fucose; D-Glucosamine; D-Galacturonate; D-Glucosamine 6-phosphate; N-Acetyl-D-glucosamine 6-phosphate; GDP-glucose; alpha-D-Galactose 1-phosphate; Chitin; ADP-glucose; CDP-glucose; UDP-D-galacturonate; D-Mannose 1-phosphate; N-Acetyl-D-mannosamine; alpha-D-Glucose 6-phosphate; Pectin; Chitosan; UDP-L-arabinose; GDP-D-mannuronate; alpha-D-Galactose; Ferricytochrome b5; Ferrocytochrome b5; L-Fucose; UDP-N-acetylmuramate; N-Acetyl-D-galactosamine; UDP-N-acetyl-D-mannosamine; CDP-4-dehydro-6-deoxy-D-glucose; GDP-4-dehydro-6-deoxy-D-mannose; UDP-apiose; Chitobiose; CDP-abequose; UDP-L-rhamnose; GDP-L-galactose; 1,4-beta-D-Xylan; Arabinan; N-Acetylmuramate; GDP-6-deoxy-D-talose; L-Fucose 1-phosphate; GDP-6-deoxy-D-mannose; N-Glycoloyl-neuraminate; CDP-3,6-dideoxy-D-glucose; CDP-3,6-dideoxy-D-mannose; CMP-N-glycoloylneuraminate; UDP-alpha-D-galactofuranose; beta-L-Arabinose 1-phosphate; 1-Phospho-alpha-D-galacturonate; UDP-4-dehydro-6-deoxy-D-glucose; N-Acetyl-D-mannosamine 6-phosphate; CDP-4-dehydro-3,6-dideoxy-D-glucose; N-Acetyl-alpha-D-glucosamine 1-phosphate; UDP-N-acetyl-2-amino-2-deoxy-D-glucuronate; UDP-2-acetamido-4-dehydro-2,6-dideoxyglucose; UDP-2-acetamido-4-amino-2,4,6-trideoxy-alpha-D-glucose; UDP-N-acetyl-3-(1-carboxyvinyl)-D-glucosamine; D-Glucuronate 1-phosphate; D-Glucosaminide; alpha-D-Glucosamine 1-phosphate; UDP-N-acetyl-D-mannosaminouronate; N-Acetylneuraminate 9-phosphate; D-Galactosamine 6-phosphate; UDP-6-sulfoquinovose; UDP-N-acetyl-D-galactosaminuronic acid; GDP-L-gulose; UDP-L-Ara4N; UDP-L-Ara4FN; UDP-L-Ara4O; Undecaprenyl phosphate alpha-L-Ara4FN; Undecaprenyl phosphate alpha-L-Ara4N; alpha-D-Arabinopyranose 1-phosphate; N-Acetylmuramic acid 6-phosphate; GDP-D-arabinopyranose; CDP-4-dehydro-3,6-dideoxy-D-glucose epimer; CDP-ascarylose; UDP-4-keto-rhamnose; N-Acetyl-alpha-D-galactosamine 1-phosphate; UDP-L-arabinofuranose; UDP-2,3-diacetamido-2,3-dideoxy-alpha-D-glucuronate; UDP-2,3-diacetamido-2,3-dideoxy-alpha-D-mannuronate; 1,6-Anhydro-N-acetyl-beta-muramate; UDP-2-acetamido-2,6-dideoxy-beta-L-arabino-hexos-4-ulose; UDP-4-amino-4,6-dideoxy-N-acetyl-beta-L-altrosamine; UDP-2,4-bis(acetamido)-2,4,6-trideoxy-beta-L-altropyranose; 2,4-Bis(acetamido)-2,4,6-trideoxy-beta-L-altropyranose; Pseudaminic acid; CMP-pseudaminic acid; UDP-N,N'-diacetylbacillosamine; UDP-2-acetamido-3-amino-2,3-dideoxy-alpha-D-glucuronate; UDP-2-acetamido-2-deoxy-alpha-D-ribo-hex-3-uluronate; N,N'-Diacetyllegionaminate; CMP-N,N'-diacetyllegionaminate; 2,4-Diacetamido-2,4,6-trideoxy-D-mannopyranose; GDP-4-amino-4,6-dideoxy-alpha-D-mannose; GDP-4-acetamido-4,6-dideoxy-alpha-D-mannose; 3-Deoxy-D-glycero-D-galacto-non-2-ulopyranosonate; N-Acetylmuramic acid alpha-1-phosphate; 3-Deoxy-D-glycero-D-galacto-non-2-ulopyranosonate 9-phosphate; CMP-3-deoxy-D-glycero-D-galacto-non-2-ulopyranosonate; alpha-D-Galactosamine 1-phosphate

[Modules complete in this genome]
UDP-Gal biosynthesis, Gal => UDP-Gal (M00554)
UDP-GlcNAc biosynthesis, prokaryotes, Fru-6P => UDP-GlcNAc (M00909)
UDP-MurNAc biosynthesis, Fru-6P => UDP-MurNAc (M00995)

[Related pathways]
Glycolysis / Gluconeogenesis; Pentose and glucuronate interconversions; Fructose and mannose metabolism; Galactose metabolism; Ascorbate and aldarate metabolism; Starch and sucrose metabolism; Polyketide sugar unit biosynthesis; Acarbose and validamycin biosynthesis; Lipopolysaccharide biosynthesis; Peptidoglycan biosynthesis
